A KEGG organism pathway
Organism: Legionella fallonii (Prokaryotes > Bacteria > other Gammaproteobacteria > Legionella)
The steps and any description are KEGG's general ones. This genome's genes are matched to them by orthology.

Reaction sequence 1:
(1) IMP => Xanthosine 5'-phosphate. IMP + NAD+ + H2O <=> Xanthosine 5'-phosphate + NADH + H+ (R01130, EC 1.1.1.205). Catalysed by IMP dehydrogenase: guaB (LFA_1747), LFA_3574.
(2) Xanthosine 5'-phosphate => GMP. ATP + Xanthosine 5'-phosphate + Ammonia <=> AMP + Diphosphate + GMP (R01230, EC 6.3.5.2). Catalysed by GMP synthase (glutamine-hydrolysing): guaA (LFA_1746). Alternatively: ATP + Xanthosine 5'-phosphate + L-Glutamine + H2O <=> AMP + Diphosphate + GMP + L-Glutamate (R01231, EC 6.3.5.2). Catalysed by GMP synthase (glutamine-hydrolysing): guaA.
(3) GMP <=> GDP. ATP + GMP <=> ADP + GDP (R00332, EC 2.7.4.8). Catalysed by guanylate kinase: gmk (LFA_2206).
(4) GDP <=> GTP. ATP + GDP <=> ADP + GTP (R00330, EC 2.7.4.6). Catalysed by nucleoside-diphosphate kinase: ndk (LFA_1608).

Reaction sequence 2:
(1) IMP => N6-(1,2-Dicarboxyethyl)-AMP. GTP + IMP + L-Aspartate <=> GDP + Orthophosphate + N6-(1,2-Dicarboxyethyl)-AMP (R01135, EC 6.3.4.4). Catalysed by adenylosuccinate synthase: purA (LFA_2638).
(2) N6-(1,2-Dicarboxyethyl)-AMP => AMP. N6-(1,2-Dicarboxyethyl)-AMP <=> Fumarate + AMP (R01083, EC 4.3.2.2). Catalysed by adenylosuccinate lyase: purB (LFA_0842).
(3) AMP <=> ADP. ATP + AMP <=> 2 ADP (R00127, EC 2.7.4.3). Catalysed by adenylate kinase: adk (LFA_1356).
(4) ADP <=> ATP. ATP + NDP <=> ADP + Nucleoside triphosphate (R00331, EC 2.7.4.6). Catalysed by nucleoside-diphosphate kinase: ndk.

Reaction sequence 3:
(1) ADP => dADP. dADP + Thioredoxin disulfide + H2O <=> Thioredoxin + ADP (R02017, EC 1.17.4.1). Catalysed by ribonucleoside-diphosphate reductase alpha chain: nrdA (LFA_1052); ribonucleoside-diphosphate reductase beta chain: nrdB (LFA_1051).
(2) dADP <=> dATP. ATP + dADP <=> ADP + dATP (R01137, EC 2.7.4.6). Catalysed by nucleoside-diphosphate kinase: ndk.
(3) New starting compound: GDP => dGDP. dGDP + Thioredoxin disulfide + H2O <=> GDP + Thioredoxin (R02019, EC 1.17.4.1). Catalysed by ribonucleoside-diphosphate reductase alpha chain: nrdA; ribonucleoside-diphosphate reductase beta chain: nrdB.
(4) dGDP <=> dGTP. ATP + dGDP <=> ADP + dGTP (R01857, EC 2.7.4.6). Catalysed by nucleoside-diphosphate kinase: ndk.
(5) New starting compound: CDP => dCDP. dCDP + Thioredoxin disulfide + H2O <=> Thioredoxin + CDP (R02024, EC 1.17.4.1). Catalysed by ribonucleoside-diphosphate reductase alpha chain: nrdA; ribonucleoside-diphosphate reductase beta chain: nrdB.
(6) dCDP => dCTP. ATP + dCDP <=> ADP + dCTP (R02326, EC 2.7.4.6). Catalysed by nucleoside-diphosphate kinase: ndk.
(7) New starting compound: UDP => dUDP. dUDP + Thioredoxin disulfide + H2O <=> Thioredoxin + UDP (R02018, EC 1.17.4.1). Catalysed by ribonucleoside-diphosphate reductase alpha chain: nrdA; ribonucleoside-diphosphate reductase beta chain: nrdB.
(8) dUDP => dUTP. ATP + dUDP <=> ADP + dUTP (R02331, EC 2.7.4.6). Catalysed by nucleoside-diphosphate kinase: ndk.

Reaction sequence 4 (genes listed for only part of it):
(1) 5-Phospho-alpha-D-ribose 1-diphosphate + L-Glutamine => 5-Phosphoribosylamine. 5-Phosphoribosylamine + Diphosphate + L-Glutamate <=> L-Glutamine + 5-Phospho-alpha-D-ribose 1-diphosphate + H2O (R01072, EC 2.4.2.14). Catalysed by amidophosphoribosyltransferase: purF (LFA_1688).
(2) 5-Phosphoribosylamine => 5'-Phosphoribosylglycinamide. ATP + 5-Phosphoribosylamine + Glycine <=> ADP + Orthophosphate + 5'-Phosphoribosylglycinamide (R04144, EC 6.3.4.13). Catalysed by phosphoribosylamine---glycine ligase: purD (LFA_1687).
(3) 5'-Phosphoribosylglycinamide => 5'-Phosphoribosyl-N-formylglycinamide. 10-Formyltetrahydrofolate + 5'-Phosphoribosylglycinamide <=> Tetrahydrofolate + 5'-Phosphoribosyl-N-formylglycinamide (R04325, EC 2.1.2.2). Catalysed by phosphoribosylglycinamide formyltransferase 1: purN (LFA_1686).
(4) 5'-Phosphoribosyl-N-formylglycinamide => 2-(Formamido)-N1-(5'-phosphoribosyl)acetamidine. ATP + 5'-Phosphoribosyl-N-formylglycinamide + L-Glutamine + H2O <=> ADP + Orthophosphate + 2-(Formamido)-N1-(5'-phosphoribosyl)acetamidine + L-Glutamate (R04463, EC 6.3.5.3). Catalysed by phosphoribosylformylglycinamidine synthase subunit PurQ / glutaminase: purQ (LFA_1690); phosphoribosylformylglycinamidine synthase subunit PurL: purL (LFA_1692).
(5) 2-(Formamido)-N1-(5'-phosphoribosyl)acetamidine => Aminoimidazole ribotide. ATP + 2-(Formamido)-N1-(5'-phosphoribosyl)acetamidine <=> ADP + Orthophosphate + Aminoimidazole ribotide (R04208, EC 6.3.3.1). Catalysed by phosphoribosylformylglycinamidine cyclo-ligase: purM (LFA_1691).
(6) Aminoimidazole ribotide => 5-Carboxyamino-1-(5-phospho-D-ribosyl)imidazole. Reaction R07404. No gene is listed for this step.
(7) 5-Carboxyamino-1-(5-phospho-D-ribosyl)imidazole <=> 1-(5-Phospho-D-ribosyl)-5-amino-4-imidazolecarboxylate (R07405, EC 5.4.99.18). Catalysed by 5-(carboxyamino)imidazole ribonucleotide mutase: purE (LFA_1685).
(8) 1-(5-Phospho-D-ribosyl)-5-amino-4-imidazolecarboxylate <=> 1-(5'-Phosphoribosyl)-5-amino-4-(N-succinocarboxamide)-imidazole. ATP + 1-(5-Phospho-D-ribosyl)-5-amino-4-imidazolecarboxylate + L-Aspartate <=> ADP + Orthophosphate + 1-(5'-Phosphoribosyl)-5-amino-4-(N-succinocarboxamide)-imidazole (R04591, EC 6.3.2.6). Catalysed by phosphoribosylaminoimidazole-succinocarboxamide synthase: purC (LFA_1689).
(9) 1-(5'-Phosphoribosyl)-5-amino-4-(N-succinocarboxamide)-imidazole <=> 1-(5'-Phosphoribosyl)-5-amino-4-imidazolecarboxamide. 1-(5'-Phosphoribosyl)-5-amino-4-(N-succinocarboxamide)-imidazole <=> Fumarate + 1-(5'-Phosphoribosyl)-5-amino-4-imidazolecarboxamide (R04559, EC 4.3.2.2). Catalysed by adenylosuccinate lyase: purB.
(10) 1-(5'-Phosphoribosyl)-5-amino-4-imidazolecarboxamide => 1-(5'-Phosphoribosyl)-5-formamido-4-imidazolecarboxamide. 10-Formyltetrahydrofolate + 1-(5'-Phosphoribosyl)-5-amino-4-imidazolecarboxamide <=> Tetrahydrofolate + 1-(5'-Phosphoribosyl)-5-formamido-4-imidazolecarboxamide (R04560, EC 2.1.2.3). Catalysed by phosphoribosylaminoimidazolecarboxamide formyltransferase / IMP cyclohydrolase: purH (LFA_2662).
(11) 1-(5'-Phosphoribosyl)-5-formamido-4-imidazolecarboxamide <=> IMP. IMP + H2O <=> 1-(5'-Phosphoribosyl)-5-formamido-4-imidazolecarboxamide (R01127, EC 3.5.4.10). Catalysed by phosphoribosylaminoimidazolecarboxamide formyltransferase / IMP cyclohydrolase: purH.

Reaction sequence 5 (genes listed for only part of it):
(1) AMP => IMP. Reaction R00181. No gene is listed for this step.
(2) IMP => Inosine. IMP + H2O <=> Inosine + Orthophosphate (R01126, EC 3.1.3.5). Catalysed by 5'/3'-nucleotidase: surE (LFA_1227).
(3) From the substrate of step 1: AMP => Adenosine. AMP + H2O <=> Adenosine + Orthophosphate (R00183, EC 3.1.3.5). Catalysed by 5'/3'-nucleotidase: surE.
(4) Adenosine => Inosine. Adenosine + H2O <=> Inosine + Ammonia (R01560, EC 3.5.4.4). Catalysed by adenosine deaminase: LFA_2634; purine-nucleoside/S-methyl-5'-thioadenosine phosphorylase / adenosine deaminase: LFA_1257.
(5) Inosine <=> Hypoxanthine. Inosine + Orthophosphate <=> Hypoxanthine + alpha-D-Ribose 1-phosphate (R01863, EC 2.4.2.1). Catalysed by purine-nucleoside phosphorylase: xapA (LFA_1382); purine-nucleoside/S-methyl-5'-thioadenosine phosphorylase / adenosine deaminase: LFA_1257.
(6) Hypoxanthine => Xanthine. Reaction R01768 or R01769. No gene is listed for this step.
(7) Xanthine => Urate. Reaction R02103 or R02107. No gene is listed for this step.

Reaction sequence 6 (genes listed for only part of it):
(1) GMP => Guanosine. GMP + H2O <=> Guanosine + Orthophosphate (R01227, EC 3.1.3.5). Catalysed by 5'/3'-nucleotidase: surE.
(2) Guanosine <=> Guanine. Guanosine + Orthophosphate <=> Guanine + alpha-D-Ribose 1-phosphate (R02147, EC 2.4.2.1). Catalysed by purine-nucleoside phosphorylase: xapA; purine-nucleoside/S-methyl-5'-thioadenosine phosphorylase / adenosine deaminase: LFA_1257.
(3) Guanine => Xanthine. Guanine + H2O <=> Xanthine + Ammonia (R01676, EC 3.5.4.3). Catalysed by guanine deaminase: guaD (LFA_3454).
(4) Xanthine => Urate. Reaction R02103 or R02107. No gene is listed for this step.

Further reactions:
- Hypoxanthine => IMP. IMP + Diphosphate <=> Hypoxanthine + 5-Phospho-alpha-D-ribose 1-diphosphate (R01132, EC 2.4.2.8). Catalysed by hypoxanthine phosphoribosyltransferase: ppt (LFA_1559).
- Adenine <=> Deoxyadenosine. Deoxyadenosine + Orthophosphate <=> Adenine + 2-Deoxy-D-ribose 1-phosphate (R02557, EC 2.4.2.1). Catalysed by purine-nucleoside phosphorylase: xapA.
- dAMP <=> dADP. ATP + dAMP <=> ADP + dADP (R01547, EC 2.7.4.3). Catalysed by adenylate kinase: adk.
- dAMP <=> Deoxyadenosine. dAMP + H2O <=> Deoxyadenosine + Orthophosphate (R02088, EC 3.1.3.5). Catalysed by 5'/3'-nucleotidase: surE.
- Deoxyadenosine => Deoxyinosine. Deoxyadenosine + H2O <=> Deoxyinosine + Ammonia (R02556, EC 3.5.4.4). Catalysed by adenosine deaminase: LFA_2634.
- Deoxyinosine <=> Hypoxanthine. Deoxyinosine + Orthophosphate <=> Hypoxanthine + 2-Deoxy-D-ribose 1-phosphate (R02748, EC 2.4.2.1). Catalysed by purine-nucleoside phosphorylase: xapA.
- Adenosine <=> Adenine. Adenosine + Orthophosphate <=> Adenine + alpha-D-Ribose 1-phosphate (R01561, EC 2.4.2.1). Catalysed by purine-nucleoside phosphorylase: xapA; purine-nucleoside/S-methyl-5'-thioadenosine phosphorylase / adenosine deaminase: LFA_1257.
- Xanthine => Xanthosine 5'-phosphate. Xanthosine 5'-phosphate + Diphosphate <=> Xanthine + 5-Phospho-alpha-D-ribose 1-diphosphate (R02142, EC 2.4.2.8). Catalysed by hypoxanthine phosphoribosyltransferase: ppt.
- Xanthosine 5'-phosphate => Xanthosine. Xanthosine 5'-phosphate + H2O <=> Xanthosine + Orthophosphate (R02719, EC 3.1.3.5). Catalysed by 5'/3'-nucleotidase: surE.
- Xanthosine <=> Xanthine. Xanthosine + Orthophosphate <=> Xanthine + alpha-D-Ribose 1-phosphate (R02297, EC 2.4.2.1). Catalysed by purine-nucleoside phosphorylase: xapA.
- P1,P4-Bis(5'-adenosyl)tetraphosphate => ADP. P1,P4-Bis(5'-adenosyl)tetraphosphate + H2O <=> 2 ADP (R00125, EC 3.6.1.41). Catalysed by bis(5'-nucleosyl)-tetraphosphatase (symmetrical): apaH (LFA_3695).
- ATP => 3',5'-Cyclic AMP. ATP <=> 3',5'-Cyclic AMP + Diphosphate (R00089, EC 4.6.1.1). Catalysed by adenylate cyclase: LFA_1059, LFA_1061, LFA_2957, LFA_3308.
- Guanine => GMP. GMP + Diphosphate <=> Guanine + 5-Phospho-alpha-D-ribose 1-diphosphate (R01229, EC 2.4.2.8). Catalysed by hypoxanthine phosphoribosyltransferase: ppt.
- dGTP => dGMP. dGTP + H2O <=> dGMP + Diphosphate (R01855, EC 3.6.1.-). Catalysed by XTP/dITP diphosphohydrolase: yggV (LFA_3344).
- dGMP <=> Deoxyguanosine. dGMP + H2O <=> Deoxyguanosine + Orthophosphate (R01968, EC 3.1.3.5). Catalysed by 5'/3'-nucleotidase: surE.
- dGMP <=> dGDP. ATP + dGMP <=> ADP + dGDP (R02090, EC 2.7.4.8). Catalysed by guanylate kinase: gmk.
- N6-Succino-2-amino-2'-deoxyadenylate => dZMP. N6-Succino-2-amino-2'-deoxyadenylate <=> dZMP + Fumarate (R12851, EC 4.3.2.2). Catalysed by adenylosuccinate lyase: purB.
- dZMP => dZDP. dZMP + ATP <=> dZDP + ADP (R12852, EC 2.7.4.8). Catalysed by guanylate kinase: gmk.
- dZDP => dZTP. dZDP + ATP <=> dZTP + ADP (R12853, EC 2.7.4.6). Catalysed by nucleoside-diphosphate kinase: ndk.
- Deoxyguanosine <=> Guanine. Deoxyguanosine + Orthophosphate <=> Guanine + 2-Deoxy-D-ribose 1-phosphate (R01969, EC 2.4.2.1). Catalysed by purine-nucleoside phosphorylase: xapA.
- dGTP => Deoxyguanosine. dGTP + H2O <=> Deoxyguanosine + Triphosphate (R01856, EC 3.1.5.1). Catalysed by dGTPase: LFA_2042.
- GTP => Guanosine 3'-diphosphate 5'-triphosphate. ATP + GTP <=> AMP + Guanosine 3'-diphosphate 5'-triphosphate (R00429, EC 2.7.6.5). Catalysed by GTP pyrophosphokinase: relA (LFA_1401); GTP diphosphokinase / guanosine-3',5'-bis(diphosphate) 3'-diphosphatase: spoT (LFA_2204).
- Guanosine 3',5'-bis(diphosphate) <=> GDP. Guanosine 3',5'-bis(diphosphate) + H2O <=> GDP + Diphosphate (R00336, EC 3.1.7.2). Catalysed by GTP diphosphokinase / guanosine-3',5'-bis(diphosphate) 3'-diphosphatase: spoT.
- GTP => 3',5'-Cyclic GMP. GTP <=> 3',5'-Cyclic GMP + Diphosphate (R00434, EC 4.6.1.1). Catalysed by adenylate cyclase: LFA_1059, LFA_1061, LFA_2957, LFA_3308.
- IDP <=> ITP. ATP + IDP <=> ADP + ITP (R00722, EC 2.7.4.6). Catalysed by nucleoside-diphosphate kinase: ndk.
- ITP => IMP. ITP + H2O <=> IMP + Diphosphate (R00720, EC 3.6.1.66). Catalysed by XTP/dITP diphosphohydrolase: yggV.
- ADP-ribose => D-Ribose 5-phosphate. ADP-ribose + H2O <=> AMP + D-Ribose 5-phosphate (R01054, EC 3.6.1.-). Catalysed by ADP compounds hydrolase: nudE (LFA_3253).
- alpha-D-Ribose 1-phosphate <=> D-Ribose 5-phosphate (R01057, EC 5.4.2.2, 5.4.2.7). Catalysed by phosphopentomutase: deoB (LFA_3157); phosphomannomutase / phosphoglucomutase: algC (LFA_2600), algC (LFA_3349).
- XTP => Xanthosine 5'-phosphate. XTP + H2O <=> Xanthosine 5'-phosphate + Diphosphate (R02720, EC 3.6.1.66). Catalysed by XTP/dITP diphosphohydrolase: yggV.
- dIDP <=> dITP. ATP + dIDP <=> ADP + dITP (R03530, EC 2.7.4.6). Catalysed by nucleoside-diphosphate kinase: ndk.
- dITP => 2'-Deoxyinosine 5'-phosphate. dITP + H2O <=> 2'-Deoxyinosine 5'-phosphate + Diphosphate (R03531, EC 3.6.1.66). Catalysed by XTP/dITP diphosphohydrolase: yggV.
- 3'-AMP => Adenosine. 3'-AMP + H2O <=> Adenosine + Orthophosphate (R01562, EC 3.1.3.6). Catalysed by 5'/3'-nucleotidase: surE.
- Guanosine 3'-phosphate => Guanosine. Guanosine 3'-phosphate + H2O <=> Guanosine + Orthophosphate (R02148, EC 3.1.3.6). Catalysed by 5'/3'-nucleotidase: surE.
- Sulfate => Adenylyl sulfate. ATP + Sulfate <=> Diphosphate + Adenylyl sulfate (R00529, EC 2.7.7.4). Catalysed by bifunctional enzyme CysN/CysC: cysNC (LFA_0774); sulfate adenylyltransferase subunit 2: cysD (LFA_0775).
- Adenylyl sulfate => 3'-Phosphoadenylyl sulfate. ATP + Adenylyl sulfate <=> ADP + 3'-Phosphoadenylyl sulfate (R00509, EC 2.7.1.25). Catalysed by bifunctional enzyme CysN/CysC: cysNC.

The pathway described above: Purine metabolism - Legionella fallonii
KEGG pathway lfa00230
Class: Metabolism > Nucleotide metabolism

Modules complete in this genome:
- Adenine ribonucleotide biosynthesis, IMP => ADP,ATP (M00049)
- Guanine ribonucleotide biosynthesis, IMP => GDP,GTP (M00050)
- Deoxyribonucleotide biosynthesis, ADP/GDP/CDP/UDP => dATP/dGTP/dCTP/dUTP (M00053)
